Organism: Oryza longistaminata
Source: PlantRegMap
Method: promoter motif matches that lie in conserved elements or pass the FunTFBS conservation filter

Targets with a functional binding site (FunTFBS) (3):
KN539944.1_FG001, KN541209.1_FG001, KN541631.1_FG004

Targets with a motif in a conserved element (58):
KN538687.1_FG154 KN538690.1_FG010 KN538690.1_FG074 KN538690.1_FG077 KN538702.1_FG115 KN538711.1_FG014 KN538713.1_FG015 KN538716.1_FG033 KN538722.1_FG007 KN538729.1_FG013 KN538736.1_FG014 KN538744.1_FG029 KN538746.1_FG043 KN538747.1_FG011 KN538768.1_FG019 KN538775.1_FG012 KN538787.1_FG009 KN538787.1_FG014 KN538810.1_FG006 KN538814.1_FG002 KN538814.1_FG047 KN538822.1_FG017 KN538829.1_FG029 KN538836.1_FG028 KN538863.1_FG037
KN538876.1_FG002 KN538895.1_FG028 KN538903.1_FG011 KN538932.1_FG017 KN538984.1_FG003 KN538988.1_FG016 KN539034.1_FG017 KN539094.1_FG005 KN539201.1_FG009 KN539232.1_FG010 KN539300.1_FG008 KN539312.1_FG005 KN539344.1_FG001 KN539359.1_FG010 KN539510.1_FG008 KN539529.1_FG006 KN539532.1_FG010 KN539559.1_FG011 KN539575.1_FG004 KN539582.1_FG004 KN539735.1_FG002 KN539775.1_FG001 KN539910.1_FG005 KN540106.1_FG002 KN540225.1_FG006
KN540299.1_FG002 KN540396.1_FG001 KN540402.1_FG003 KN540959.1_FG004 KN541016.1_FG003 KN541673.1_FG001 KN542668.1_FG001 KN542727.1_FG001

Regulon: KN538723.1_FG006 targets
